# RGS12
Organism: Homo sapiens
Evidence: text mining, prediction, high-throughput screens or automatic expansion of pathway diagrams; not curated as such by hand
Identifier: O14924
Protein name: Regulator of G protein signaling 12

Text-mined or predicted regulation:
Transcription factors without a cited paper, each regulates transcription of RGS12: ATF1, BCL11A, BHLHE22, BHLHE40, CBX2, CTCFL, E2F6, ERG, ETV1, GABPA, HES1, HSF1, KDM5B, MAF, NR2F1, RARA, SNAI2, SOX11, TFAP4, THAP1, TP63, TP73, ZEB1 [ReMap, DoRothEA confidence D]; BATF, EBF1, JUND [ENCODE-distal]; CEBPA, CTCF, E2F1, ESR1, ETS1, FOS, FOXA1, GATA2, HNF4A, TAL1, TFAP2C [PAZAR, DoRothEA confidence D]; CLOCK, FLI1, STAT3 [HOCOMOCO, ReMap, DoRothEA confidence C]; EGR1 [JASPAR, PAZAR, DoRothEA confidence C]; KLF9, PAX5 [JASPAR, ReMap, DoRothEA confidence C]; MBD1, SOX13, TCF3 [ARACNe-GTEx, ReMap, DoRothEA confidence C]; MITF [HOCOMOCO, PAZAR, DoRothEA confidence C]; RUNX1, STAT1, ZNF263 [PAZAR, ReMap, DoRothEA confidence B]; SPI1 [ENCODE-distal, PAZAR, ReMap, DoRothEA confidence B]; TP53 [HOCOMOCO, PAZAR, ReMap, DoRothEA confidence B]